Organism: Pseudomonas aeruginosa
Category: Metabolite Pathway / Metabolic
Propagated by homology from SMP0002090

## Summary
Methylglyoxal, also known as pyruvaldehyde, is a cytotoxic compound derived from pyruvic acid. In E. coli, there are at least eight pathways that are responsible for the detoxification of methylglyoxal. The first reaction in this pathway is the reduction of pyruvaldehyde to (S)-lactaldehyde, along with the cofactor NADH, catalyzed by 2,5-diketo-D-gluconic acid reductase subunits A and B. Following this, (S)-lactaldehyde is dehydrogenated into L-lactic acid by the lactaldehyde dehydrogenase enzyme, also using NAD as a cofactor. Finally, L-lactic acid is converted to pyruvic acid by L-lactate dehydrogenase in a reaction involving the reduction of an electron acceptor. Pyruvic acid is then used in glycolysis and pyruvate dehydrogenase pathways.

## Steps
1. Pyruvaldehyde + Hydrogen Ion + NADPH => (S)-lactaldehyde + NADP; catalyst: methylglyoxal reductase
2. Water + (S)-lactaldehyde + NAD => NADH + L-Lactic acid + 2 Hydrogen Ion; catalyst: aldehyde dehydrogenase A, NAD-linked (betB); EC 1.2.1.22
3. L-Lactic acid + oxidized electron acceptor => Reduced acceptor + Pyruvic acid; catalyst: L-lactate dehydrogenase (lldD); EC 1.1.-.-

## Linked pathways
Glycolysis and Pyruvate Dehydrogenase (SMP0000807) via Pyruvic acid

## Proteins
L-lactate dehydrogenase (lldD, A6VCM8); NAD/NADP-dependent betaine aldehyde dehydrogenase (betB, Q02DY9)

## Metabolites
(S)-lactaldehyde; Hydrogen Ion; L-Lactic acid; NAD; NADH; NADP; NADPH; Pyruvaldehyde; Pyruvic acid; Reduced acceptor; Water; oxidized electron acceptor

## References
PMID 10984043, PMID 17388807

Pathway: Methylglyoxal Degradation IV (SMP0122246, PW123554)